# Rsa1.0_00822.1_g00001.1 targets

Organism: Raphanus sativus
Source: PlantRegMap
Method: promoter motif matches that lie in conserved elements or pass the FunTFBS conservation filter

Targets with a functional binding site (FunTFBS) (15):
Rsa1.0_00447.1_g00010.1, Rsa1.0_00904.1_g00009.1, Rsa1.0_00605.1_g00007.1, Rsa1.0_01149.1_g00003.1, Rsa1.0_02550.1_g00001.1, Rsa1.0_05570.1_g00001.1, Rsa1.0_00065.1_g00016.1, Rsa1.0_00723.1_g00011.1, Rsa1.0_05619.1_g00002.1, Rsa1.0_00449.1_g00014.1, Rsa1.0_04213.1_g00002.1, Rsa1.0_05619.1_g00003.1, Rsa1.0_00723.1_g00010.1, Rsa1.0_02737.1_g00003.1, Rsa1.0_01552.1_g00005.1

Targets with a motif in a conserved element (60):
Rsa1.0_00305.1_g00007.1, Rsa1.0_00246.1_g00019.1, Rsa1.0_00260.1_g00001.1, Rsa1.0_00269.1_g00027.1, Rsa1.0_02682.1_g00001.1, Rsa1.0_00018.1_g00035.1, Rsa1.0_04689.1_g00002.1, Rsa1.0_01285.1_g00014.1, Rsa1.0_00321.1_g00019.1, Rsa1.0_05346.1_g00004.1, Rsa1.0_00264.1_g00018.1, Rsa1.0_05379.1_g00001.1, Rsa1.0_04023.1_g00001.1, Rsa1.0_01476.1_g00010.1, Rsa1.0_03572.1_g00004.1, Rsa1.0_05572.1_g00002.1, Rsa1.0_03271.1_g00002.1, Rsa1.0_03136.1_g00003.1, Rsa1.0_00315.1_g00005.1, Rsa1.0_00131.1_g00045.1, Rsa1.0_00161.1_g00022.1, Rsa1.0_04209.1_g00002.1, Rsa1.0_00608.1_g00013.1, Rsa1.0_00457.1_g00004.1, Rsa1.0_01100.1_g00006.1,
Rsa1.0_01701.1_g00006.1, Rsa1.0_03572.1_g00005.1, Rsa1.0_00970.1_g00003.1, Rsa1.0_00131.1_g00044.1, Rsa1.0_06784.1_g00003.1, Rsa1.0_01561.1_g00004.1, Rsa1.0_00284.1_g00003.1, Rsa1.0_00076.1_g00009.1, Rsa1.0_01182.1_g00025.1, Rsa1.0_00618.1_g00006.1, Rsa1.0_06784.1_g00002.1, Rsa1.0_01904.1_g00004.1, Rsa1.0_06037.1_g00001.1, Rsa1.0_00189.1_g00005.1, Rsa1.0_00707.1_g00016.1, Rsa1.0_00616.1_g00011.1, Rsa1.0_03337.1_g00002.1, Rsa1.0_00616.1_g00010.1, Rsa1.0_01273.1_g00009.1, Rsa1.0_00321.1_g00018.1, Rsa1.0_00070.1_g00013.1, Rsa1.0_00771.1_g00002.1, Rsa1.0_00301.1_g00053.1, Rsa1.0_00737.1_g00005.1, Rsa1.0_00046.1_g00004.1,
Rsa1.0_04225.1_g00002.1, Rsa1.0_00130.1_g00006.1, Rsa1.0_01240.1_g00007.1, Rsa1.0_00589.1_g00011.1, Rsa1.0_00273.1_g00038.1, Rsa1.0_00896.1_g00008.1, Rsa1.0_05623.1_g00003.1, Rsa1.0_00040.1_g00036.1, Rsa1.0_02891.1_g00004.1, Rsa1.0_02037.1_g00004.1
